Organism: Paracoccus haeundaensis. Proteins placed by automatic annotation (unreviewed entries).

Sub-pathway: 7,8-dihydrofolate from 2-amino-4-hydroxy-6-hydroxymethyl-7,8-dihydropteridine diphosphate and 4-aminobenzoate
Step 1 of 2: dihydropteroate synthase (EC 2.5.1.15). Genes: folP (FHD67_13655, A0A5C4R3Y2)
  (7,8-dihydropterin-6-yl)methyl diphosphate + 4-aminobenzoate = 7,8-dihydropteroate + diphosphate [RHEA:19949]
Step 2 of 2: tetrahydrofolate synthase (EC 6.3.2.17); dihydrofolate synthase (EC 6.3.2.12). Genes: FHD67_15460 (A0A5C4R3B1)
  (6S)-5,6,7,8-tetrahydrofolyl-(gamma-L-Glu)(n) + L-glutamate + ATP = (6S)-5,6,7,8-tetrahydrofolyl-(gamma-L-Glu)(n+1) + ADP + phosphate + H(+) [RHEA:10580]
  7,8-dihydropteroate + L-glutamate + ATP = 7,8-dihydrofolate + ADP + phosphate + H(+) [RHEA:23584]
  10-formyltetrahydrofolyl-(gamma-L-Glu)(n) + L-glutamate + ATP = 10-formyltetrahydrofolyl-(gamma-L-Glu)(n+1) + ADP + phosphate + H(+) [RHEA:51904]
  (6R)-5,10-methylenetetrahydrofolyl-(gamma-L-Glu)(n) + L-glutamate + ATP = (6R)-5,10-methylenetetrahydrofolyl-(gamma-L-Glu)(n+1) + ADP + phosphate + H(+) [RHEA:51912]

Not placed at a step:
Other members. Genes: folK (FHD67_14480, A0A5C4R495)

Pathway: tetrahydrofolate biosynthesis (cofactor biosynthesis) in Paracoccus haeundaensis.
